Lysine degradation - Cedecea davisae
KEGG pathway cdav00310
Organism: Cedecea davisae (Prokaryotes > Bacteria > Enterobacteria > Cedecea)
The steps and any description are KEGG's general ones. This genome's genes are matched to them by orthology.
Only part of this genome's gene assignments is listed here.
Class: Metabolism > Amino acid metabolism

[Reactions]
Crotonoyl-CoA => (S)-3-Hydroxybutanoyl-CoA. (S)-3-Hydroxybutanoyl-CoA <=> Crotonoyl-CoA + H2O (R03026, EC 4.2.1.17). Catalysed by 3-hydroxyacyl-CoA dehydrogenase / enoyl-CoA hydratase / 3-hydroxybutyryl-CoA epimerase / enoyl-CoA isomerase: fadB (ACG1VR_21905).
(S)-3-Hydroxybutanoyl-CoA <=> Acetoacetyl-CoA. (S)-3-Hydroxybutanoyl-CoA + NAD+ <=> Acetoacetyl-CoA + NADH + H+ (R01975, EC 1.1.1.35). Catalysed by 3-hydroxyacyl-CoA dehydrogenase / enoyl-CoA hydratase / 3-hydroxybutyryl-CoA epimerase / enoyl-CoA isomerase: fadB.
[Dihydrolipoyllysine-residue succinyltransferase] S-glutaryldihydrolipoyllysine => Glutaryl-CoA. Glutaryl-CoA + Enzyme N6-(dihydrolipoyl)lysine <=> CoA + [Dihydrolipoyllysine-residue succinyltransferase] S-glutaryldihydrolipoyllysine (R02571, EC 2.3.1.61). Catalysed by 2-oxoglutarate dehydrogenase E2 component (dihydrolipoamide succinyltransferase): odhB (ACG1VR_16800).
Enzyme N6-(dihydrolipoyl)lysine => Enzyme N6-(lipoyl)lysine. Enzyme N6-(dihydrolipoyl)lysine + NAD+ <=> Enzyme N6-(lipoyl)lysine + NADH + H+ (R07618, EC 1.8.1.4). Catalysed by dihydrolipoyl dehydrogenase: lpdA (ACG1VR_19165).
Cadaverine => 5-Aminopentanal. Cadaverine + 2-Oxoglutarate <=> 5-Aminopentanal + L-Glutamate (R12214, EC 2.6.1.82). Catalysed by putrescine aminotransferase: ygjG (ACG1VR_20270).
5-Aminopentanal => 5-Aminopentanoate. 5-Aminopentanal + NAD+ + H2O <=> 5-Aminopentanoate + NADH + H+ (R12215, EC 1.2.1.19). Catalysed by aminobutyraldehyde dehydrogenase: patD (ACG1VR_12040).
